Isopentenyl diphosphate biosynthesis via DXP pathway in Pararhizobium mangrovi

Class: Isoprenoid biosynthesis. Proteins placed by automatic annotation (unreviewed entries).

Sub-pathway: isopentenyl diphosphate from 1-deoxy-D-xylulose 5-phosphate
Step 1 of 6: 1-deoxy-D-xylulose-5-phosphate reductoisomerase (EC 1.1.1.267). Genes: dxr (FJU11_04610, A0A506UC75)
  2-C-methyl-D-erythritol 4-phosphate + NADP(+) = 1-deoxy-D-xylulose 5-phosphate + NADPH + H(+) [RHEA:13717]
Step 3 of 6: 4-(cytidine 5'-diphospho)-2-C-methyl-D-erythritol kinase (EC 2.7.1.148). Genes: ispE (FJU11_09725, A0A506U4Y2)
  4-CDP-2-C-methyl-D-erythritol + ATP = 4-CDP-2-C-methyl-D-erythritol 2-phosphate + ADP + H(+) [RHEA:18437]
Step 4 of 6: 2-C-methyl-D-erythritol 2,4-cyclodiphosphate synthase (EC 4.6.1.12); 2-C-methyl-D-erythritol 4-phosphate cytidylyltransferase (EC 2.7.7.60). Genes: ispDF (FJU11_03930, A0A506UA91)
  4-CDP-2-C-methyl-D-erythritol 2-phosphate = 2-C-methyl-D-erythritol 2,4-cyclic diphosphate + CMP [RHEA:23864]
  2-C-methyl-D-erythritol 4-phosphate + CTP + H(+) = 4-CDP-2-C-methyl-D-erythritol + diphosphate [RHEA:13429]
Step 5 of 6: (E)-4-hydroxy-3-methylbut-2-enyl-diphosphate synthase (flavodoxin) (EC 1.17.7.3). Genes: ispG (FJU11_12625, A0A506U1Y4)
  (2E)-4-hydroxy-3-methylbut-2-enyl diphosphate + oxidized [flavodoxin] + H2O + 2 H(+) = 2-C-methyl-D-erythritol 2,4-cyclic diphosphate + reduced [flavodoxin] [RHEA:43604]
Step 6 of 6: 4-hydroxy-3-methylbut-2-enyl diphosphate reductase (EC 1.17.7.4). Genes: ispH (FJU11_09020, A0A506U7Z4)
  isopentenyl diphosphate + 2 oxidized [2Fe-2S]-[ferredoxin] + H2O = (2E)-4-hydroxy-3-methylbut-2-enyl diphosphate + 2 reduced [2Fe-2S]-[ferredoxin] + 2 H(+) [RHEA:24488]
  dimethylallyl diphosphate + 2 oxidized [2Fe-2S]-[ferredoxin] + H2O = (2E)-4-hydroxy-3-methylbut-2-enyl diphosphate + 2 reduced [2Fe-2S]-[ferredoxin] + 2 H(+) [RHEA:24825]
